Organism: Filobasidium floriforme. Proteins placed by automatic annotation (unreviewed entries).

Sub-pathway: L-threonine from L-aspartate
Step 3 of 5: homoserine dehydrogenase (EC 1.1.1.3). Genes: FFLO_03486 (A0A8K0JMN9)
  L-homoserine + NADP(+) = L-aspartate 4-semialdehyde + NADPH + H(+) [RHEA:15761]
Step 4 of 5: homoserine kinase (EC 2.7.1.39). Genes: FFLO_01183 (A0A8K0NQ95)
  L-homoserine + ATP = O-phospho-L-homoserine + ADP + H(+) [RHEA:13985]

Not placed at a step:
Other members. Genes: FFLO_00206 (A0A8K0JRZ3)

Pathway: L-threonine biosynthesis (amino-acid biosynthesis) in Filobasidium floriforme.
